Pathway: Cobalamin transport and metabolism - Halobacterium sp. DL1
KEGG pathway hdl04980
Organism: Halobacterium sp. DL1 (Prokaryotes > Archaea > Methanobacteriota > Halobacterium)
The steps and any description are KEGG's general ones. This genome's genes are matched to them by orthology.
Class: Organismal Systems > Digestive system

Interactions and regulation (reference wiring, genes placed by orthology):
* Key: -> activation, -| inhibition, => induced expression, =| repressed expression, --- binding, -+- dissociation, ..> indirect effect, -/- lost interaction, ... state change.
* HALDL1_12765 [MMAB] -> Cob(II)alamin (binding/association)
* Cobamide coenzyme --- HALDL1_07540 [MMAA]

Genes:
* HALDL1_12765: ATP:cob(I)alamin adenosyltransferase [K00798; EC 2.5.1.17]
* HALDL1_07540: ABC transporter ATPase [K07588; EC 3.6.5.-]
